One subsystem of KBase model GCF_000013865.1, a genome-scale metabolic model of Polaromonas sp. JS666: 7 reactions and 4 genes.
The model file names no subsystems; reactions are grouped by the subsystem or pathway that their identifiers have in BiGG, VMH, KEGG or MetaCyc, so a group may be only a fragment of its pathway.

- H2O + Bactoprenyl diphosphate → Phosphate + 2 H+ + Undecaprenylphosphate in the cytosol. Undecaprenyl-diphosphate phosphohydrolase (EC 3.6.1.27), encoded by BPRO_RS16725.
- Undecaprenylphosphate + UDPMurAc(oyl-L-Ala-D-gamma-Glu-L-Lys-D-Ala-D-Ala) ⇌ UMP + MurAc(oyl-L-Ala-D-gamma-Glu-L-Lys-D-Ala-D-Ala)-diphospho- undecaprenol in the cytosol. UDPMurAc(oyl-L-Ala-D-gamma-Glu-L-Lys-D-Ala-D-Ala):undecaprenyl-phosphate phospho-N-acetylmuramoyl-pentapeptide-transferase (EC 2.7.8.13), encoded by BPRO_RS05300.
- Undecaprenylphosphate + UDP-N-acetylmuramoyl-L-alanyl-D-glutamyl-6-carboxy-L-lysyl-D-alanyl- D-alanine ⇌ UMP + Undecaprenyl-diphospho-N-acetylmuramoyl-L-alanyl-D-glutamyl-meso-2-6-diaminopimeloyl-D-alanyl-D-alanine in the cytosol. UDP-N-acetylmuramoyl-L-alanyl-gamma-D-glutamyl-meso-2,6-diaminopimeloyl-D-alanyl-D-alanine:undecaprenyl-phosphate phospho-N-acetylmuramoyl-pentapeptide-transferase (EC 2.7.8.13), encoded by BPRO_RS05300.
- UDP-N-acetylglucosamine + Undecaprenyl-diphospho-N-acetylmuramoyl-L-alanyl-D-glutamyl-meso-2-6-diaminopimeloyl-D-alanyl-D-alanine ⇌ UDP + Undecaprenyl-diphospho-N-acetylmuramoyl--N-acetylglucosamine-L-ala-D-glu-meso-2-6-diaminopimeloyl-D-ala-D-ala in the cytosol. UDP-N-acetyl-D-glucosamine:undecaprenyl-diphospho-N-acetylmuramoyl-L-alanyl-gamma-D-glutamyl-meso-2,6-diaminopimeloyl-D-alanyl-D-alanine 4-beta-N-acetylglucosaminlytransferase (EC 2.4.1.227), encoded by BPRO_RS05315.
- ATP + NH3 + Undecaprenyl-diphospho-N-acetylmuramoyl--N-acetylglucosamine-L-ala-D-glu-meso-2-6-diaminopimeloyl-D-ala-D-ala → ADP + Phosphate + H+ + Undecaprenyl-diphospho-N-acetylmuramoyl-(N-acetylglucosamine)-L-alanyl-D-glutaminyl-meso-2,6-diaminopimeloyl-D-alanyl-D-alanine in the cytosol. Undecaprenyl-diphospho-N-acetylmuramoyl-(N-acetylglucosamine)- (EC 6.3.1.2), encoded by BPRO_RS09000.
- UDP-N-acetylglucosamine + MurAc(oyl-L-Ala-D-gamma-Glu-L-Lys-D-Ala-D-Ala)-diphospho- undecaprenol ⇌ UDP + Undecaprenyl-diphospho-N-acetylmuramoyl-(N-acetylglucosamine)-L-alanyl-gamma-D-glutamyl-L-lysyl-D-alanyl-D-alanine in the cytosol. UDP-N-acetyl-D-glucosamine:N-acetyl-alpha-D-muramyl(oyl-L-Ala-gamma-D-Glu-L-Lys-D-Ala-D-Ala)-diphosphoundecaprenol 4-beta-N-acetylglucosaminlytransferase (EC 2.4.1.227), encoded by BPRO_RS05315.
- ATP + NH3 + Undecaprenyl-diphospho-N-acetylmuramoyl-(N-acetylglucosamine)-L-alanyl-gamma-D-glutamyl-L-lysyl-D-alanyl-D-alanine → ADP + Phosphate + H+ + Undecaprenyl-diphospho-N-acetylmuramoyl-(N-acetylglucosamine)-L-alanyl-D-isoglutaminyl-L-lysyl-D-alanyl-D-alanine in the cytosol. Undecaprenyl-diphospho-N-acetylmuramoyl-(N-acetylglucosamine)-L-alanyl-gamma-D-glutamyl-L-lysyl-D-alanyl-D-alanine:ammonia ligase (ADP-forming) (EC 6.3.5.-), encoded by BPRO_RS09000.

Genes: BPRO_RS05315, BPRO_RS05300, BPRO_RS09000, BPRO_RS16725

Subsystem: Peptidoglycan biosynthesis